EMBL GEMs Streptomyces griseoplanus NRRL B 3064: Cysteine Metabolism
Organism: Streptomyces griseoplanus NRRL B 3064
10 reactions and 17 genes.
The model file names no subsystems; reactions are grouped by the subsystem or pathway that their identifiers have in BiGG, VMH, KEGG or MetaCyc, so a group may be only a fragment of its pathway.

reaction | equation | compartment | EC | gene rule | PMID
AMPTASECG: Alanyl aminopeptidase (cys-gly) | Cys-Gly + H2O => L-Cysteine + Glycine | cytosol | 3.4.13.18 | WP_055586994.1 or WP_055590717.1 | -
CYSDS: Cysteine Desulfhydrase | L-Cysteine + H2O => Hydrogen sulfide + Ammonium + Pyruvate | cytosol | 4.4.1.8 | WP_055589629.1 | -
CYSS: Cysteine synthase | O-Acetyl-L-serine + Hydrogen sulfide => Acetate + L-Cysteine + H+ | cytosol | 2.5.1.65 | WP_055591020.1 or WP_055591418.1 or WP_079062868.1 | -
CYSTA: Cysteine transaminase | 2-Oxoglutarate + L-Cysteine <=> L-Glutamate + Mercaptopyruvate | cytosol | 2.6.1.3 | WP_055587270.1 | -
SADT2: Sulfate adenyltransferase | ATP + GTP + H2O + Sulfate => Adenosine 5'-phosphosulfate + GDP + Phosphate + Diphosphate | cytosol | 2.7.7.4 | WP_055588951.1 or (WP_055587464.1 and WP_079063035.1) | -
ADSK: Adenylyl-sulfate kinase | Adenosine 5'-phosphosulfate + ATP => ADP + H+ + 3'-Phosphoadenylyl sulfate | cytosol | 2.7.1.25 | WP_055585068.1 or WP_055587466.1 or (WP_055587464.1 and WP_079063035.1) | -
PAPSR: Phosphoadenylyl-sulfate reductase (thioredoxin) | 3'-Phosphoadenylyl sulfate + Reduced thioredoxin => 2 H+ + Adenosine 3',5'-bisphosphate + Sulfite + Oxidized thioredoxin | cytosol | 1.8.4.8 | WP_055587139.1 or WP_055587463.1 or WP_055591365.1 | -
BPNT: 3',5'-bisphosphate nucleotidase | H2O + Adenosine 3',5'-bisphosphate => AMP + Phosphate | cytosol | 3.1.3.7 | - | -
SERAT: Serine O-acetyltransferase | Acetyl-CoA + L-Serine <=> O-Acetyl-L-serine + CoA | cytosol | 2.3.1.30 | WP_079063102.1 | -
SLCYSS: O-acetyl-L-serine sulfhydrylase | O-Acetyl-L-serine + Thiosulfate => Acetate + S-Sulfo-L-cysteine | cytosol | 2.5.1.47 | WP_055588186.1 | -